One subsystem of AGORA2 Trueperella pyogenes MS249, a genome-scale metabolic model of Trueperella pyogenes MS249, version 2.01: 59 reactions and 37 genes.

- ATP + Deoxycytidine ⇌ ADP + dCMP + proton in the cytosol. deoxycytidine kinase (EC 2.7.1.74), no gene assigned.
- AMP + ATP ⇌ 2 ADP in the cytosol. Adenylate Kinase (EC 2.7.4.3), encoded by g.215043.CDS.1561 or g.215043.CDS.1239.
- ATP → 3,5-cyclic AMP(1-) + Diphosphate in the cytosol. Adenylate Cyclase (EC 4.6.1.1), encoded by (g.215043.CDS.812 or g.215043.CDS.1030) or (g.215043.CDS.812 or g.215043.CDS.1030).
- ADPribose + Water → AMP + 2 proton + alpha-D-Ribose 5-phosphate in the cytosol. ADPribose Diphosphatase (EC 3.6.1.13), encoded by g.215043.CDS.765 or g.215043.CDS.193 or g.215043.CDS.485.
- L-aspartate + GTP + IMP → N6-(1,2-Dicarboxyethyl)-AMP + GDP + 2 proton + hydrogenphosphate in the cytosol. Adenylosuccinate Synthase (EC 6.3.4.4), encoded by g.215043.CDS.651.
- Water + adenosine 3,5-bismonophosphate(4-) → AMP + hydrogenphosphate in the cytosol. 3, 5-Bisphosphate Nucleotidase (EC 3.1.3.7, 3.1.3.97), no gene assigned.
- ATP + Cytidine → ADP + CMP + proton in the cytosol. ATPcytidine 5-Phosphotransferase (EC 2.7.1.213, 2.7.1.48), encoded by g.215043.CDS.811.
- Cytidine + GTP → CMP + GDP + proton in the cytosol. cytidine kinase (GTP) (EC 2.7.1.213, 2.7.1.48), encoded by g.215043.CDS.811.
- ATP + CMP ⇌ ADP + CDP in the cytosol. Cytidylate Kinase (CMP) (EC 2.7.4.14, 2.7.4.25), no gene assigned.
- ATP + CDP ⇌ ADP + CTP in the cytosol. Nucleoside-Diphosphate Kinase (ATP:CDP) (EC 2.7.4.6), encoded by g.215043.CDS.926.
- CTP + Water + proton → Ammonium + UTP in the cytosol. dCTP deaminase (EC 3.5.4.13), encoded by g.215043.CDS.427.
- Cytidine + UTP → CMP + proton + UDP in the cytosol. UTPcytidine 5-phosphotransferase (EC 2.7.1.48), encoded by g.215043.CDS.811.
- ATP + UDP ⇌ ADP + UTP in the cytosol. Nucleoside-Diphosphate Kinase (ATP:UDP) (EC 2.7.4.6), encoded by g.215043.CDS.926.
- Reduced thioredoxin + UTP → dUTP + Water + Oxidized thioredoxin in the cytosol. ribonucleoside-triphosphate reductase (UTP) (EC 1.17.4.2), encoded by g.215043.CDS.1871.
- ATP + dUDP ⇌ ADP + dUTP in the cytosol. Nucleoside-Diphosphate Kinase (ATP:dUDP) (EC 2.7.4.6), encoded by g.215043.CDS.926.
- CTP + Reduced thioredoxin → dCTP + Water + Oxidized thioredoxin in the cytosol. ribonucleoside-triphosphate reductase (CTP) (EC 1.17.4.2), encoded by g.215043.CDS.1871.
- dCTP + Water + proton → dUTP + Ammonium in the cytosol. dCTP deaminase (EC 3.5.4.13), encoded by g.215043.CDS.427.
- ATP + dCDP ⇌ ADP + dCTP in the cytosol. Nucleoside-Diphosphate Kinase (ATP:dCDP) (EC 2.7.4.6), encoded by g.215043.CDS.926.
- CDP + Reduced thioredoxin → dCDP + Water + Oxidized thioredoxin in the cytosol. Ribonucleoside-Diphosphate Reductase (CDP) (EC 1.17.4.1), encoded by (g.215043.CDS.402 or g.215043.CDS.304) and g.215043.CDS.415 and (g.215043.CDS.465 or g.215043.CDS.201).
- ATP + Deoxyuridine → ADP + dUMP + proton in the cytosol. Deoxyuridine Kinase (ATP:Deoxyuridine) (EC 2.7.1.145, 2.7.1.21), encoded by g.215043.CDS.1188.
- dUMP + 5,10-Methylenetetrahydrofolate → 7,8-Dihydrofolate + dTMP in the cytosol. Thymidylate Synthase (EC 2.1.1.45), encoded by g.215043.CDS.1016.
- ATP + dTMP → ADP + dTDP in the cytosol. DTMP Kinase (EC 2.7.4.12, 2.7.4.13, 2.7.4.9), encoded by g.215043.CDS.1321.
- ATP + dTDP ⇌ ADP + dTTP in the cytosol. Nucleoside-Diphosphate Kinase (ATP:dTDP) (EC 2.7.4.6), encoded by g.215043.CDS.926.
- ATP + dUMP ⇌ ADP + dUDP in the cytosol. ATP:dUMP Phosphotransferase (EC 3.2.1.18), encoded by g.215043.CDS.945 or g.215043.CDS.1770.
- Deoxyuridine + hydrogenphosphate ⇌ 2-Deoxy-D-ribose 1-phosphate + uracil in the cytosol. Deoxyuridine Phosphorylase (EC 2.4.2.1, 2.4.2.2, 2.4.2.3, 2.4.2.4), encoded by g.215043.CDS.1605 or g.215043.CDS.1480.
- Water + IMP + Nicotinamide adenine dinucleotide → proton + Nicotinamide adenine dinucleotide - reduced + Xanthosine 5-phosphate in the cytosol. IMP Dehydrogenase (EC 1.1.1.205), encoded by g.215043.CDS.538 or g.215043.CDS.956.
- ATP + L-glutamine + Water + Xanthosine 5-phosphate → AMP + L-glutamate + GMP + 2 proton + Diphosphate in the cytosol. GMP Synthase (EC 6.3.5.2), encoded by g.215043.CDS.353.
- ATP + GMP ⇌ ADP + GDP in the cytosol. Guanylate Kinase (GMP:ATP) (EC 2.7.4.8), encoded by g.215043.CDS.1770 or g.215043.CDS.1770.
- dATP + GMP ⇌ dADP + GDP in the cytosol. guanylate kinase (GMPdATP) (EC 2.7.4.8), encoded by g.215043.CDS.1770.
- ATP + dADP ⇌ ADP + dATP in the cytosol. Nucleoside-Diphosphate Kinase (ATP:dADP) (EC 2.7.4.6), encoded by g.215043.CDS.926.
- ATP + dAMP(2-) ⇌ ADP + dADP in the cytosol. ATP:AMP Phosphotransferase Ec:2.7.4.11, encoded by g.215043.CDS.1561 or g.215043.CDS.1239.
- GMP + Water → Guanosine + hydrogenphosphate in the cytosol. 5-Nucleotidase (GMP) (EC 3.1.3.5), encoded by g.215043.CDS.695 or g.215043.CDS.553 or g.215043.CDS.1269.
- Guanosine + Water → Guanine + D-ribose in the cytosol. Guanosine ribohydrolase (EC 3.2.2.1), encoded by g.215043.CDS.30 or g.215043.CDS.1518.
- Guanosine + Water + proton ⇌ Ammonium + xanthosine in the cytosol. Guanosine Aminohydrolase (EC 3.5.4.15), encoded by g.215043.CDS.1587.
- hydrogenphosphate + xanthosine ⇌ alpha-D-Ribose 1-phosphate + Xanthine in the cytosol. Purine-Nucleoside Phosphorylase (Xanthosine) (EC 2.4.2.-, 2.4.2.1), encoded by g.215043.CDS.1605 or g.215043.CDS.1480.
- Adenosine + hydrogenphosphate ⇌ Adenine + alpha-D-Ribose 1-phosphate in the cytosol. Purine-Nucleoside Phosphorylase (Adenosine) (EC 2.4.2.1), encoded by g.215043.CDS.1605 or g.215043.CDS.1480.
- Water + xanthosine → D-ribose + Xanthine in the cytosol. Xanthosine hydrolase (EC 3.2.2.8), encoded by g.215043.CDS.30 or g.215043.CDS.1518.
- Water + Xanthosine 5-phosphate → hydrogenphosphate + xanthosine in the cytosol. 5-Nucleotidase (XMP) (EC 3.1.3.5), encoded by g.215043.CDS.553 or g.215043.CDS.1269 or g.215043.CDS.695.
- Water + Inosine → Hypoxanthine + D-ribose in the cytosol. Inosine hydrolase (EC 3.2.2.8), encoded by g.215043.CDS.1518 or g.215043.CDS.30.
- ATP + GDP ⇌ ADP + GTP in the cytosol. Nucleoside-Diphosphate Kinase (ATP:GDP) (EC 2.7.4.6), encoded by g.215043.CDS.926.
- ATP + IDP(3-) ⇌ ADP + ITP(3-) in the cytosol. Nucleoside-Diphosphate Kinase (ATP:IDP) (EC 2.7.4.6), encoded by g.215043.CDS.926.
- AMP + Water → Adenosine + hydrogenphosphate in the cytosol. 5-Nucleotidase (AMP) (EC 3.1.3.5), encoded by g.215043.CDS.695 or g.215043.CDS.1269 or g.215043.CDS.553.
- Adenosine + ATP → ADP + AMP + proton in the cytosol. Adenosine Kinase (EC 2.7.1.20, 2.7.1.74), encoded by g.215043.CDS.1475.
- ADP + Reduced thioredoxin → dADP + Water + Oxidized thioredoxin in the cytosol. Ribonucleoside-Diphosphate Reductase (ADP) (EC 1.17.4.1), encoded by (g.215043.CDS.465 or g.215043.CDS.201) and g.215043.CDS.415 and (g.215043.CDS.402 or g.215043.CDS.304).
- GDP + Reduced thioredoxin → dGDP + Water + Oxidized thioredoxin in the cytosol. Ribonucleoside-Diphosphate Reductase (GDP) (EC 1.17.4.1), encoded by (g.215043.CDS.201 or g.215043.CDS.465) and g.215043.CDS.415 and (g.215043.CDS.402 or g.215043.CDS.304).
- ATP + dGMP ⇌ ADP + dGDP in the cytosol. Deoxyguanylate Kinase (dGMP:ATP) (EC 2.7.4.12, 2.7.4.13, 2.7.4.8), encoded by g.215043.CDS.1770 or g.215043.CDS.1770.
- ATP + dGDP ⇌ ADP + dGTP in the cytosol. Nucleoside-Diphosphate Kinase (ATP:dGDP) (EC 2.7.4.6), encoded by g.215043.CDS.926.
- dGTP + Water → Deoxyguanosine + triphosphate(5-) in the cytosol. Nucleoside triphosphate tripolyhydrolase (EC 3.1.5.1), encoded by g.215043.CDS.895.
- ATP + Deoxyguanosine → ADP + dGMP + proton in the cytosol. ATP:Deoxyguanosine 5-Phosphotransferase (EC 2.7.1.113), encoded by (g.215043.CDS.1864 and g.215043.CDS.1864) or g.215043.CDS.1864.
- dGMP + Water → Deoxyguanosine + hydrogenphosphate in the cytosol. 5-Nucleotidase (dGMP) (EC 3.1.3.5, 3.1.3.89), encoded by g.215043.CDS.695 or g.215043.CDS.1269 or g.215043.CDS.553.
- AMP + triphosphate(5-) ⇌ ADP + Diphosphate in the cytosol. adenylate kinase (Inorganic triphosphate) (EC 2.7.4.3), encoded by g.215043.CDS.1561 or g.215043.CDS.1239.
- Reduced thioredoxin + UDP → dUDP + Water + Oxidized thioredoxin in the cytosol. Ribonucleoside-Diphosphate Reductase (UDP) (EC 1.17.4.1), encoded by g.215043.CDS.415 and (g.215043.CDS.304 or g.215043.CDS.402) and (g.215043.CDS.201 or g.215043.CDS.465).
- ATP + Reduced thioredoxin → dATP + Water + Oxidized thioredoxin in the cytosol. ribonucleoside-triphosphate reductase (ATP) (EC 1.17.4.2), encoded by g.215043.CDS.1871.
- GTP + Reduced thioredoxin → dGTP + Water + Oxidized thioredoxin in the cytosol. ribonucleoside-triphosphate reductase (GTP) (EC 1.17.4.2), encoded by g.215043.CDS.1871.
- ATP + Thymidine → ADP + dTMP + proton in the cytosol. Thymidine Kinase (ATP:Thymidine) (EC 2.7.1.145, 2.7.1.21), encoded by g.215043.CDS.1188.
- ATP + UMP ⇌ ADP + UDP in the cytosol. UMP Kinase (EC 2.7.4.14, 2.7.4.22, 2.7.4.4), encoded by g.215043.CDS.945 or (g.215043.CDS.1561 or g.215043.CDS.1239) or g.215043.CDS.1770.
- 2-deoxyadenosine + Water + proton → Deoxyinosine + Ammonium in the cytosol. Deoxyadenosine Deaminase (EC 3.5.4.4), encoded by g.215043.CDS.360.
- ATP + 2-deoxyadenosine → ADP + dAMP(2-) + proton in the cytosol. Deoxyadenosine Kinase (EC 2.7.1.145, 2.7.1.74, 2.7.1.76), encoded by g.215043.CDS.1864 and g.215043.CDS.1864.
- dAMP(2-) + Water → 2-deoxyadenosine + hydrogenphosphate in the cytosol. 5-Nucleotidase (dAMP) (EC 3.1.3.5, 3.1.3.89), encoded by g.215043.CDS.1269 or g.215043.CDS.553 or g.215043.CDS.695.

Genes: g.215043.CDS.1561, g.215043.CDS.1239, g.215043.CDS.812, g.215043.CDS.1030, g.215043.CDS.1475, g.215043.CDS.765, g.215043.CDS.193, g.215043.CDS.485, g.215043.CDS.651, g.215043.CDS.811, g.215043.CDS.360, g.215043.CDS.1864, g.215043.CDS.427, g.215043.CDS.1770, g.215043.CDS.1321, g.215043.CDS.1188, g.215043.CDS.1605, g.215043.CDS.1480, g.215043.CDS.353, g.215043.CDS.30, g.215043.CDS.1518, g.215043.CDS.538, g.215043.CDS.956, g.215043.CDS.926, g.215043.CDS.553, g.215043.CDS.1269, g.215043.CDS.695, g.215043.CDS.895, g.215043.CDS.465, g.215043.CDS.201, g.215043.CDS.415, g.215043.CDS.402, g.215043.CDS.304, g.215043.CDS.1871, g.215043.CDS.1016, g.215043.CDS.945, g.215043.CDS.1587

Subsystem: Nucleotide interconversion